One subsystem of EMBL GEMs Lysinibacillus macroides DSM 54, a genome-scale metabolic model of Lysinibacillus macroides DSM 54: 4 reactions and 4 genes.
The model file names no subsystems; reactions are grouped by the subsystem or pathway that their identifiers have in BiGG, VMH, KEGG or MetaCyc, so a group may be only a fragment of its pathway.

1. R R  butanediol dehydrogenase, EC 1.1.1.4
   NAD+ + R R 2 3 Butanediol ⇌ H+ + NADH + R Acetoin  (cytosol)
   Genes: WP_053994907.1 or WP_053996157.1

2. Acetoin dehydrogenase, EC 1.1.1.303
   NAD+ + R Acetoin → H+ + NADH + Diacetyl  (cytosol)
   Genes: WP_053994237.1

3. Acetoin dehydrogenase
   NADP+ + R Acetoin → H+ + NADPH + Diacetyl  (cytosol)
   Genes: WP_053994237.1

4. HCO3 equilibration reaction, EC 4.2.1.1
   CO2 + H2O ⇌ H+ + Bicarbonate  (cytosol)
   Genes: WP_053995514.1 (can also be spontaneous)

Subsystem: Butanoate metabolism